Prephenate biosynthesis in Paenibacillus thalictri

Class: Metabolic intermediate biosynthesis. Proteins placed by automatic annotation (unreviewed entries).

Sub-pathway: prephenate from chorismate
Step 1 of 1: chorismate mutase (EC 5.4.99.5). Genes: aroH (EYB31_08995, A0A4Q9DS87)
  chorismate = prephenate [RHEA:13897]
